Organism: Eubucco bourcierii. Proteins placed by automatic annotation (unreviewed entries).

Sub-pathway: phosphatidylglycerol from CDP-diacylglycerol
Step 1 of 2: CDP-diacylglycerol--glycerol-3-phosphate 1-phosphatidyltransferase (EC 2.7.8.5). Genes: Pgs1 (EUBBOU_R10401, A0A7K8XCQ7)
  a CDP-1,2-diacyl-sn-glycerol + sn-glycerol 3-phosphate = a 1,2-diacyl-sn-glycero-3-phospho-(1'-sn-glycero-3'-phosphate) + CMP + H(+) [RHEA:12593]

Pathway: phosphatidylglycerol biosynthesis (phospholipid metabolism) in Eubucco bourcierii.
